# Starch and sucrose metabolism - Bifidobacterium dentium Bd1
KEGG pathway bde00500
Organism: Bifidobacterium dentium Bd1 (Prokaryotes > Bacteria > Actinomycetota > Bifidobacterium)
Projected from a reference pathway through KEGG orthologs, so not all of it need apply to this organism.
Class: Metabolism > Carbohydrate metabolism

Glycogen degradation, glycogen => glucose-6P (module M00855, complete in this genome):
Step 1: Starch => D-Glucose 1-phosphate. Starch + Orthophosphate <=> Amylose + D-Glucose 1-phosphate (R02111, EC 2.4.1.1). Catalysed by glycogen phosphorylase: BDP_0029; 4-alpha-glucanotransferase: malQ2 (BDP_0418), malQ1 (BDP_2201); pullulanase: BDP_1029, apuB (BDP_2195).
Step 2: D-Glucose 1-phosphate <=> D-Glucose 6-phosphate (R08639, EC 5.4.2.2). Catalysed by phosphoglucomutase: pgm (BDP_0481).

Trehalose biosynthesis, D-glucose-1P => trehalose (module M00565, partly present):
Step 1: D-Glucose 1-phosphate => ADP-glucose. ATP + D-Glucose 1-phosphate <=> Diphosphate + ADP-glucose (R00948, EC 2.7.7.27). Catalysed by glucose-1-phosphate adenylyltransferase: glgC (BDP_1037).
Step 2: ADP-glucose => Amylose. Reaction R02421. No gene is listed for this step.
Step 3: Amylose <=> Starch (R02110, EC 2.4.1.18). Catalysed by 1,4-alpha-glucan branching enzyme: BDP_0893.
Step 4: Starch => Maltodextrin. Starch + n H2O <=> (n+1) Maltodextrin (R11261, EC 3.2.1.68). Catalysed by isoamylase: glgX2 (BDP_0421), glgX (BDP_0994).
Step 5: Maltodextrin <=> 1-alpha-D-[(1->4)-alpha-D-Glucosyl](n-1)-alpha-D-glucopyranoside. Reaction R01824. No gene is listed for this step.
Step 6: 1-alpha-D-[(1->4)-alpha-D-Glucosyl](n-1)-alpha-D-glucopyranoside => alpha,alpha-Trehalose. Reaction R11256. No gene is listed for this step.

Further reactions:
D-Glucose 1-phosphate => UDP-glucose. UTP + D-Glucose 1-phosphate <=> Diphosphate + UDP-glucose (R00289, EC 2.7.7.9). Catalysed by UTP--glucose-1-phosphate uridylyltransferase: BDP_1163.
D-Glucose 6-phosphate <=> D-Fructose 6-phosphate (R00771, EC 5.3.1.9). Catalysed by glucose-6-phosphate isomerase: gpi (BDP_0335).
D-Glucose 1-phosphate + ADP-glucose => alpha-Maltose 1-phosphate. ADP-glucose + D-Glucose 1-phosphate <=> ADP + alpha-Maltose 1-phosphate (R11530, EC 2.4.1.342). Catalysed by alpha-maltose-1-phosphate synthase: BDP_1081.
alpha-Maltose 1-phosphate => Amylose. alpha-Maltose 1-phosphate + Amylose(n) <=> Orthophosphate + Amylose(n+2) (R09994, EC 2.4.99.16). Catalysed by starch synthase (maltosyl-transferring): BDP_1968.
Cellobiose => D-Glucose. Cellobiose + H2O <=> 2 D-Glucose (R00306, EC 3.2.1.21). Catalysed by beta-glucosidase: BDP_0208, BDP_0220, BDP_0511, bgl4 (BDP_1657), bgl2 (BDP_1671), bgl5 (BDP_1676), bgl4 (BDP_2151), bgl5 (BDP_2213), bgl4 (BDP_2253), bgl5 (BDP_2254), bgl5 (BDP_2259); beta-glucosidase: BDP_0124, bgl (BDP_0949).
Cellobiose => D-Glucose 1-phosphate + D-Glucose. Cellobiose + Orthophosphate <=> D-Glucose 1-phosphate + D-Glucose (R00952, EC 2.4.1.20). Catalysed by cellobiose phosphorylase: BDP_2127.
Cellulose => Cellodextrin. Cellulose + H2O <=> Cellulose + Cellodextrin (R11307, EC 3.2.1.4). Catalysed by endoglucanase: BDP_2147, BDP_2148.
Cellodextrin => Cellobiose + D-Glucose. Cellodextrin + (n-2) H2O <=> (n-2) D-Glucose + Cellobiose (R02887, EC 3.2.1.21). Catalysed by beta-glucosidase: BDP_0208, BDP_0220, BDP_0511, bgl4, bgl2, bgl5; beta-glucosidase: BDP_0124, bgl.
Cellodextrin <=> Cellobiose (R11308, EC 3.2.1.4). Catalysed by endoglucanase: BDP_2147, BDP_2148.
Maltose => D-Glucose. Maltose + H2O <=> 2 D-Glucose (R00028, EC 3.2.1.20). Catalysed by alpha-glucosidase: agl2 (BDP_0624), agl2 (BDP_2202).
Maltose => D-Glucose + Amylose. Amylose + n D-Glucose <=> n Maltose (R05196, EC 2.4.1.25). Catalysed by 4-alpha-glucanotransferase: malQ2, malQ1.
Dextrin => D-Glucose. Dextrin + H2O <=> D-Glucose + Dextrin (R01791, EC 3.2.1.10). Catalysed by oligo-1,6-glucosidase: BDP_2221.
Sucrose => D-Glucose + D-Fructose. Sucrose + H2O <=> D-Fructose + D-Glucose (R00801, EC 3.2.1.10, 3.2.1.20, 3.2.1.26). Catalysed by oligo-1,6-glucosidase: BDP_2221; alpha-glucosidase: agl2; beta-fructofuranosidase: fosC (BDP_1603), BDP_2170.
D-Fructose => D-Fructose 6-phosphate. ATP + D-Fructose <=> ADP + D-Fructose 6-phosphate (R00760, EC 2.7.1.4). Catalysed by fructokinase: BDP_1534.
Sucrose <=> D-Fructose + D-Glucose 1-phosphate. Sucrose + Orthophosphate <=> D-Fructose + D-Glucose 1-phosphate (R00803, EC 2.4.1.7). Catalysed by sucrose phosphorylase: BDP_0109.
Sucrose 6-phosphate => D-Fructose + D-Glucose 6-phosphate. Sucrose 6-phosphate + H2O <=> D-Fructose + D-Glucose 6-phosphate (R03921, EC 3.2.1.26). Catalysed by beta-fructofuranosidase: fosC, BDP_2170.
Sucrose => D-Fructose + Amylose. Sucrose + Amylose <=> D-Fructose + Amylose (R01823, EC 2.4.1.4). Catalysed by amylosucrase: BDP_0364.
Isomaltose => D-Glucose. Isomaltose + H2O <=> alpha-D-Glucose + D-Glucose (R01718, EC 3.2.1.10). Catalysed by oligo-1,6-glucosidase: BDP_2221.
1,3-beta-D-Glucan => D-Glucose. 1,3-beta-D-Glucan + H2O <=> D-Glucose + 1,3-beta-D-Glucan (R00308, EC 3.2.1.58). Catalysed by glucan 1,3-beta-glucosidase: BDP_1678, BDP_1679.
beta-D-Glucoside => D-Glucose. beta-D-Glucoside + H2O <=> D-Glucose + ROH (R03527, EC 3.2.1.21). Catalysed by beta-glucosidase: BDP_0208, BDP_0220, BDP_0511, bgl4, bgl2, bgl5; beta-glucosidase: BDP_0124, bgl.

Modules complete in this genome:
Glycogen degradation, glycogen => glucose-6P (M00855)
